One subsystem of AGORA2 Bifidobacterium longum ERR2221141, a genome-scale metabolic model of Bifidobacterium longum ERR2221141, version 2.01: 13 reactions and 7 genes.

1. 1-deoxy-D-xylulose 5-phosphate synthase, EC 4.1.3.37
   Glyceraldehyde 3-phosphate + H+ + Pyruvate => CO2 + 1-deoxy-D-xylulose 5-phosphate  (cytosol)
   Genes: ERR2221141.contigs.RAST.CDS.1882

2. 1-deoxy-D-xylulose reductoisomerase, reversible, EC 1.1.1.267
   1-deoxy-D-xylulose 5-phosphate + H+ + NADPH <=> 2-C-methyl-D-erythritol 4-phosphate + NADP+  (cytosol)
   Genes: ERR2221141.contigs.RAST.CDS.829

3. 2-C-methyl-D-erythritol 4-phosphate cytidylyltransferase, EC 2.7.7.60
   2-C-methyl-D-erythritol 4-phosphate + CTP + H+ => 4-(cytidine 5-diphospho)-2-C-methyl-D-erythritol + Diphosphate  (cytosol)
   Genes: ERR2221141.contigs.RAST.CDS.1680

4. 4-(cytidine 5-diphospho)-2-C-methyl-D-erythritol kinase, EC 2.7.1.148
   4-(cytidine 5-diphospho)-2-C-methyl-D-erythritol + ATP => 2-phospho-4-(cytidine 5-diphospho)-2-C-methyl-D-erythritol + ADP + H+  (cytosol)
   Genes: ERR2221141.contigs.RAST.CDS.1348

5. 2-C-methyl-D-erythritol 2,4-cyclodiphosphate synthase, EC 4.6.1.12
   2-phospho-4-(cytidine 5-diphospho)-2-C-methyl-D-erythritol => 2-C-methyl-D-erythritol 2,4-cyclodiphosphate + CMP  (cytosol)
   Genes: ERR2221141.contigs.RAST.CDS.496

6. 2C-methyl-D-erythritol 2,4 cyclodiphosphate dehydratase, EC 1.17.7.1
   2-C-methyl-D-erythritol 2,4-cyclodiphosphate + NADH => 1-hydroxy-2-methyl-2-(E)-butenyl 4-diphosphate + H2O + NAD+  (cytosol)
   Genes: ERR2221141.contigs.RAST.CDS.828

7. 1-hydroxy-2-methyl-2-(E)-butenyl 4-diphosphate reductase (dmpp), EC 1.17.1.2
   1-hydroxy-2-methyl-2-(E)-butenyl 4-diphosphate + H+ + NADH => Dimethylallyl diphosphate + H2O + NAD+  (cytosol)
   Genes: ERR2221141.contigs.RAST.CDS.321

8. 4-hydroxy-3-methylbut-2-enyl diphosphate reductase (NADP), reversible, EC 1.17.1.2
   1-hydroxy-2-methyl-2-(E)-butenyl 4-diphosphate + H+ + NADPH <=> Dimethylallyl diphosphate + H2O + NADP+  (cytosol)
   Genes: ERR2221141.contigs.RAST.CDS.321

9. 1-hydroxy-2-methyl-2-(E)-butenyl 4-diphosphate reductase (ipdp), EC 1.17.1.2
   1-hydroxy-2-methyl-2-(E)-butenyl 4-diphosphate + H+ + NADH => H2O + Isopentenyl diphosphate + NAD+  (cytosol)
   Genes: ERR2221141.contigs.RAST.CDS.321

10. all-trans-Heptaprenyltransferase, EC 2.5.1.90
   all-trans-Heptaprenyl diphosphate + Isopentenyl diphosphate => all-trans-Octaprenyl diphosphate + Diphosphate  (cytosol)

11. trans-hexaprenyltranstransferase, EC 2.5.1.30
   all-trans-Hexaprenyl diphosphate + Isopentenyl diphosphate => all-trans-Heptaprenyl diphosphate + Diphosphate  (cytosol)

12. Hexaprenyl-pyrophosphate-synthase, EC 2.5.1.83
   Farnesyl diphosphate + 3 Isopentenyl diphosphate => all-trans-Hexaprenyl diphosphate + 3 Diphosphate  (cytosol)

13. isopentenyl-diphosphateNAD(P)+ oxidoreductase, EC 1.17.1.2
   1-hydroxy-2-methyl-2-(E)-butenyl 4-diphosphate + H+ + NADPH => H2O + Isopentenyl diphosphate + NADP+  (cytosol)
   Genes: ERR2221141.contigs.RAST.CDS.321

Genes: ERR2221141.contigs.RAST.CDS.1348, ERR2221141.contigs.RAST.CDS.321, ERR2221141.contigs.RAST.CDS.829, ERR2221141.contigs.RAST.CDS.1882, ERR2221141.contigs.RAST.CDS.828, ERR2221141.contigs.RAST.CDS.496, ERR2221141.contigs.RAST.CDS.1680

Subsystem: Terpenoid backbone biosynthesis